O-Antigen nucleotide sugar biosynthesis - Lactobacillus sp. wkB8
KEGG pathway law00541
Organism: Lactobacillus sp. wkB8 (Prokaryotes > Bacteria > Bacilli > Lactobacillus)
The steps and any description are KEGG's general ones. This genome's genes are matched to them by orthology.
Only part of this genome's gene assignments is listed here.
Class: Metabolism > Glycan biosynthesis and metabolism

## Reactions
* UDP-N-acetyl-alpha-D-glucosamine <=> UDP-N-acetyl-D-mannosamine (R00420, EC 5.1.3.14). Catalysed by UDP-N-acetylglucosamine 2-epimerase (non-hydrolysing): LACWKB8_0607.
* D-Glucose 1-phosphate <=> UDP-glucose. UTP + D-Glucose 1-phosphate <=> Diphosphate + UDP-glucose (R00289, EC 2.7.7.9). Catalysed by UTP--glucose-1-phosphate uridylyltransferase: LACWKB8_0613.
* N-Acetyl-alpha-D-glucosamine 1-phosphate => UDP-N-acetyl-alpha-D-glucosamine. UTP + N-Acetyl-alpha-D-glucosamine 1-phosphate <=> Diphosphate + UDP-N-acetyl-alpha-D-glucosamine (R00416, EC 2.7.7.23). Catalysed by bifunctional UDP-N-acetylglucosamine pyrophosphorylase / glucosamine-1-phosphate N-acetyltransferase: LACWKB8_1503.
